Photosynthesis > calvin cycle > ribulose-1,5-bisphosphat carboxylase/oxygenase (RuBisCo) activity > RuBisCo assembly
Selaginella moellendorffii, MapMan bin assignment (PLAZA 5.0)

Identifier: 1.2.1.2
Parent bin: Photosynthesis > calvin cycle > ribulose-1,5-bisphosphat carboxylase/oxygenase (RuBisCo) activity
Child terms with annotated genes: Photosynthesis > calvin cycle > ribulose-1,5-bisphosphat carboxylase/oxygenase (RuBisCo) activity > RuBisCo assembly > CPN60 chaperonin heterodimer (4); Photosynthesis > calvin cycle > ribulose-1,5-bisphosphat carboxylase/oxygenase (RuBisCo) activity > RuBisCo assembly > auxiliary co-chaperone (CPN20) (2); Photosynthesis > calvin cycle > ribulose-1,5-bisphosphat carboxylase/oxygenase (RuBisCo) activity > RuBisCo assembly > auxiliary co-chaperone (CPN10) (1); Photosynthesis > calvin cycle > ribulose-1,5-bisphosphat carboxylase/oxygenase (RuBisCo) activity > RuBisCo assembly > assembly factor (RbcX) (2); Photosynthesis > calvin cycle > ribulose-1,5-bisphosphat carboxylase/oxygenase (RuBisCo) activity > RuBisCo assembly > assembly factor (RAF1) (1); Photosynthesis > calvin cycle > ribulose-1,5-bisphosphat carboxylase/oxygenase (RuBisCo) activity > RuBisCo assembly > assembly factor (RAF2) (1); Photosynthesis > calvin cycle > ribulose-1,5-bisphosphat carboxylase/oxygenase (RuBisCo) activity > RuBisCo assembly > assembly factor (BSD2) (1)

Photosynthesis > calvin cycle > ribulose-1,5-bisphosphat carboxylase/oxygenase (RuBisCo) activity > RuBisCo assembly > CPN60 chaperonin heterodimer (4):
- SMO145G0216
- SMO331G0038
- SMO347G0510
- SMO364G0145

Photosynthesis > calvin cycle > ribulose-1,5-bisphosphat carboxylase/oxygenase (RuBisCo) activity > RuBisCo assembly > auxiliary co-chaperone (CPN20) (2):
- SMO119G0076
- SMO143G0131

Photosynthesis > calvin cycle > ribulose-1,5-bisphosphat carboxylase/oxygenase (RuBisCo) activity > RuBisCo assembly > auxiliary co-chaperone (CPN10) (1):
- SMO244G0054

Photosynthesis > calvin cycle > ribulose-1,5-bisphosphat carboxylase/oxygenase (RuBisCo) activity > RuBisCo assembly > assembly factor (RbcX) (2):
- SMO118G0387
- SMO275G0040

Photosynthesis > calvin cycle > ribulose-1,5-bisphosphat carboxylase/oxygenase (RuBisCo) activity > RuBisCo assembly > assembly factor (RAF1) (1):
SMO137G0122

Photosynthesis > calvin cycle > ribulose-1,5-bisphosphat carboxylase/oxygenase (RuBisCo) activity > RuBisCo assembly > assembly factor (RAF2) (1):
- SMO134G0080

Photosynthesis > calvin cycle > ribulose-1,5-bisphosphat carboxylase/oxygenase (RuBisCo) activity > RuBisCo assembly > assembly factor (BSD2) (1):
- SMO145G0190
